Pyridoxal 5'-phosphate biosynthesis in Metschnikowia pulcherrima

Class: Cofactor biosynthesis. Proteins placed by automatic annotation (unreviewed entries).

Member: pyridoxal 5'-phosphate synthase (glutamine hydrolyzing) (EC 4.3.3.6). Genes: HF325_002586 (A0A8H7LAY8)
  aldehydo-D-ribose 5-phosphate + D-glyceraldehyde 3-phosphate + L-glutamine = pyridoxal 5'-phosphate + L-glutamate + phosphate + 3 H2O + H(+) [RHEA:31507]
